2763658.3 (emmamglass/ProbioticsAndWomensHealth): Glycine, serine and threonine metabolism
Organism: Ligaoa zhengdingensis
17 reactions and 19 genes.
The model file names no subsystems; reactions are grouped by the subsystem or pathway that their identifiers have in BiGG, VMH, KEGG or MetaCyc, so a group may be only a fragment of its pathway.
Gene identifiers with a prefix, such as keb:GXN75_13265, appear to be sequence matches in KEGG and can belong to other species.

1. R09800, EC 3.5.4.44
   Ectoine + H2O <=> (2S)-2-acetamido-4-aminobutanoate  (cytosol)
   Genes: keb:GXN75_13265 or rel:REMIM1_PC00148

2. N2-acetyl-L-2,4-diaminobutanoate amidohydrolase, EC 3.5.1.-, 3.5.1.125
   (2S)-2-acetamido-4-aminobutanoate + H2O <=> L-2,4-Diaminobutyrate + Acetate  (cytosol)
   Genes: daa:AKL17_0185

3. L-2,4-diaminobutyrate:2-oxoglutarate 4-aminotransferase, EC 2.6.1.-, 2.6.1.76
   L-Glutamate + L-Aspartate4-semialdehyde <=> 2-Oxoglutarate + L-2,4-Diaminobutyrate  (cytosol)
   Genes: mmob:F6R98_00885

4. 3Php Transaminase, EC 2.6.1.52
   2-Oxoglutarate + phosphoserine <=> L-Glutamate + 3-Phosphonooxypyruvate  (cytosol)
   Genes: ruj:E5Z56_06300

5. Phosphoglycerate Dehydrogenase, EC 1.1.1.95
   NAD + 3-Phosphoglycerate <=> 3-Phosphonooxypyruvate + NADH + H+  (cytosol)
   Genes: ccel:CCDG5_1376

6. L-O-Phosphoserine phosphohydrolase, EC 3.1.3.3
   phosphoserine + H2O => Phosphate + L-Serine  (cytosol)
   Genes: fpl:Ferp_0598

7. Tryptophan Synthase, EC 4.2.1.20
   L-Serine + Indoleglycerol phosphate <=> H2O + L-Tryptophan + Glyceraldehyde3-phosphate  (cytosol)
   Genes: cmiu:B1H56_02485

8. 5,10-Methylenetetrahydrofolate:glycine hydroxymethyltransferase, EC 2.1.2.1
   Tetrahydrofolate + L-Serine <=> 5-10-Methylenetetrahydrofolate + H2O + Glycine  (cytosol)
   Genes: ccel:CCDG5_1952

9. Rxn0-5234.M.Chlamyexp.L-Allo-Threonine, EC 4.1.2.48, 4.1.2.49, 4.1.2.5
   L-Allothreonine <=> Glycine + Acetaldehyde  (cytosol)
   Genes: emt:CPZ25_003295

10. Threonine Aldolase, EC 4.1.2.5
   L-Threonine <=> Glycine + Acetaldehyde  (cytosol)
   Genes: emt:CPZ25_003295

11. L-Serine Ammonia-Lyase, EC 4.2.1.13, 4.3.1.17, 4.3.1.19
   L-Serine => NH3 + Pyruvate  (cytosol)
   Genes: emt:CPZ25_000185 or elim:B2M23_10520

12. Aspartate Kinase, EC 2.7.2.4
   ATP + L-Aspartate <=> ADP + 4-Phospho-L-aspartate  (cytosol)
   Genes: cad:Curi_c11810 or ccel:CCDG5_0137

13. Aspartate-Semialdehyde Dehydrogenase, EC 1.2.1.11
   4-Phospho-L-aspartate + NADPH + H+ <=> L-Aspartate4-semialdehyde + NADP + Phosphate  (cytosol)
   Genes: kci:CKCE_0405 or rch:RUM_20430

14. Homoserine Dehydrogenase, EC 1.1.1.3
   NAD + L-Homoserine <=> NADH + H+ + L-Aspartate4-semialdehyde  (cytosol)
   Genes: eha:Ethha_2767

15. Homoserine Dehydrogenase, EC 1.1.1.3
   NADP + L-Homoserine <=> NADPH + H+ + L-Aspartate4-semialdehyde  (cytosol)
   Genes: eha:Ethha_2767

16. ATP:L-homoserine O-phosphotransferase, EC 2.7.1.39
   L-Homoserine + ATP => O-Phospho-L-homoserine + ADP + H+  (cytosol)
   Genes: rus:RBI_I01991

17. O-Phospho-L-homoserine phospho-lyase (adding water), EC 4.2.3.1, 4.2.99.2
   H2O + O-Phospho-L-homoserine => Phosphate + L-Threonine  (cytosol)
   Genes: rus:RBI_I01112

Genes: cmiu:B1H56_02485, daa:AKL17_0185, ccel:CCDG5_1952, keb:GXN75_13265, rel:REMIM1_PC00148, kci:CKCE_0405, rch:RUM_20430, fpl:Ferp_0598, cad:Curi_c11810, ccel:CCDG5_0137, emt:CPZ25_000185, elim:B2M23_10520, rus:RBI_I01991, mmob:F6R98_00885, ccel:CCDG5_1376, eha:Ethha_2767, emt:CPZ25_003295, rus:RBI_I01112, ruj:E5Z56_06300